L-homocysteine biosynthesis in Kineococcus rhizosphaerae

Class: Amino-acid biosynthesis. Proteins placed by automatic annotation (unreviewed entries).

Sub-pathway: L-homocysteine from S-adenosyl-L-homocysteine
Step 1 of 1: adenosylhomocysteinase (EC 3.13.2.1). Genes: ahcY (CLV37_11057, A0A2T0R048)
  S-adenosyl-L-homocysteine + H2O = L-homocysteine + adenosine [RHEA:21708]
